Carbohydrate metabolism > mannose metabolism > phosphomannomutase
Solanum lycopersicum, MapMan bin assignment (MapMan store resource 539)

Identifier: 3.6.2
Parent bin: Carbohydrate metabolism > mannose metabolism

Genes assigned to this bin (2):
- LOC101267404 (uncharacterized LOC101267404)
- LOC101259144 (uncharacterized LOC101259144)
